Organism: Neptunomonas marina. Proteins placed by automatic annotation (unreviewed entries).

Member: dTDP-4-dehydrorhamnose reductase (EC 1.1.1.133). Genes: rfbD (EOE65_14940, A0A437Q5Q4), rfbD (EOE65_11840, A0A437Q748)
  dTDP-beta-L-rhamnose + NADP(+) = dTDP-4-dehydro-beta-L-rhamnose + NADPH + H(+) [RHEA:21796]

Pathway: LPS O-antigen biosynthesis (bacterial outer membrane biogenesis) in Neptunomonas marina.
